Pathway: Fanconi anemia pathway - Myotis lucifugus (little brown bat)
KEGG pathway mlf03460
Organism: Myotis lucifugus (little brown bat) (Eukaryotes > Animals > Mammals > Chiroptera)
Derived from the reference map by orthology, which does not show that the pathway is active here.
Class: Genetic Information Processing > Replication and repair

Interactions and regulation (reference wiring, genes placed by orthology)
- The complex of ATRIP + ATR phosphorylates FANCM, FANCA, FANCG and FANCI.
- FANCM binds FAAP24 and CENPS.
- FAAP24 binds TELO2.
- TELO2 activates ATR.
- ATR phosphorylates BRCA1.
- The complex of USP1 + WDR48 inhibits FANCL.
- The complex of FANCM + FANCG + FANCL + FANCA + FANCB + UBE2T + CENPS + FANCC + FAAP24 + HES1 + FANCE + FANCF ubiquitinates FANCI and FANCD2.
- FANCD2 activates BRCA2 and FAN1.
- BRCA2 activates RAD51.
- FAN1 activates the complex of MLH1 + PMS2.
- The complex of BLM + RMI1 + TOP3B/TOP3A binds FANCM and RPA1 group (RPA1, RPA2, RPA3, RPA4).
- BRIP1 binds the complex of PALB2 + BRCA2.
- BRIP1 activates the complex of MLH1 + PMS2.
- The complex of PALB2 + BRCA2 activates RAD51C.

Genes
- REV3L (102421525): DNA polymerase zeta catalytic subunit isoform X1 [K02350; EC 2.7.7.7]
- TOP3B (102418389): DNA topoisomerase 3-beta-1 isoform X1 [K03165; EC 5.6.2.1]
- TOP3A (102440861): DNA topoisomerase 3-alpha isoform X1 [K03165; EC 5.6.2.1]
- POLH (102424856): DNA polymerase eta isoform X1 [K03509; EC 2.7.7.7]
- POLI (102417962): DNA polymerase iota [K03510; EC 2.7.7.7]
- POLK (102435990): DNA polymerase kappa isoform X1 [K03511; EC 2.7.7.7]
- REV1 (102420892): DNA repair protein REV1 [K03515; EC 2.7.7.-]
- RAD51 (102436269): DNA repair protein RAD51 homolog 1 [K04482]
- HES1 (102417036): LOW QUALITY PROTEIN: transcription factor HES-1 [K06054]
- ATR (102440870): serine/threonine-protein kinase ATR [K06640; EC 2.7.11.1]
- RPA1 (102435762): replication protein A 70 kDa DNA-binding subunit isoform X1 [K07466]
- MLH1 (102431806): DNA mismatch repair protein Mlh1 isoform X1 [K08734]
- BRCA2 (102430585): breast cancer type 2 susceptibility protein isoform X1 [K08775]
- MUS81 (102428421): crossover junction endonuclease MUS81 [K08991; EC 3.1.22.-]
- SLX4 (102425249): structure-specific endonuclease subunit SLX4 (BTB/POZ domain-containing protein 12) [K10484]
- 102437287: structure-specific endonuclease subunit SLX4 (BTB/POZ domain-containing protein 12) [K10484]
- BRCA1 (102434930): breast cancer type 1 susceptibility protein isoform X1 [K10605; EC 2.3.2.27]
- FANCL (102439283): E3 ubiquitin-protein ligase FANCL isoform X3 [K10606; EC 2.3.2.27]
- RPA2 (102429523): replication protein A 32 kDa subunit [K10739]
- RPA3 (102441687): replication protein A 14 kDa subunit [K10740]
- RPA4 (102430268): LOW QUALITY PROTEIN: replication protein A 30 kDa subunit [K10741]
- ERCC4 (102420083): DNA excision repair protein ERCC-4 [K10848; EC 3.1.-.-]
- ERCC1 (102429681): DNA excision repair protein ERCC-1 [K10849]
- PMS2 (102433180): DNA mismatch repair protein PMS2 [K10858]
- RAD51C (102436475): RAD51-like protein 2 [K10870]
- EME2 (102443134): crossover junction endonuclease EME2 [K10883]
- FANCA (102434898): fanconi anemia group A protein [K10888]
- FANCB (102436652): fanconi anemia group B protein [K10889]
- FANCC (102425706): fanconi anemia group C protein [K10890]
- FANCD2 (102442306): fanconi anemia group D2 protein [K10891]
- FANCE (102418137): fanconi anemia group E protein [K10892]
- FANCF (102430963): fanconi anemia group F protein [K10893]
- FANCG (102419014): fanconi anemia group G protein [K10894]
- FANCI (102420440): fanconi anemia group I protein [K10895]
- FANCM (102430215): fanconi anemia group M protein [K10896]
- PALB2 (102441179): partner and localizer of BRCA2 [K10897]
- FAAP24 (102418687): fanconi anemia-associated protein [K10898]
- BLM (102441081): Bloom syndrome protein isoform X1 [K10901; EC 5.6.2.4]
- ATRIP (102419912): ATR interacting protein [K10905]
- RMI1 (102428103): RecQ-mediated genome instability protein 1 [K10990]
- TELO2 (102439163): telomere length regulation protein TEL2 homolog isoform X2 [K11137]
- CENPS (102429363): centromere protein S [K11511]
- USP1 (102436768): ubiquitin carboxyl-terminal hydrolase 1 isoform X3 [K11832; EC 3.4.19.12]
- UBE2T (102423779): ubiquitin-conjugating enzyme E2 T [K13960; EC 2.3.2.23]
- SLX1A (102435383): structure-specific endonuclease subunit SLX1 [K15078; EC 3.6.1.-]
- WDR48 (102423815): WD repeat-containing protein 48 [K15361]
- BRIP1 (102418884): Fanconi anemia group J protein isoform X1 [K15362; EC 5.6.2.3]
- FAN1 (102440985): fanconi-associated nuclease 1 isoform X4 [K15363; EC 3.1.21.-, 3.1.4.1]
- POLN (102419767): DNA polymerase nu [K16618; EC 2.7.7.7]
